Organism: Streptococcus pantholopis. Proteins placed by automatic annotation (unreviewed entries).

Member: aldose 1-epimerase (EC 5.1.3.3). Genes: A0O21_08715 (A0A172Q9I1)
  alpha-D-glucose = beta-D-glucose [RHEA:10264]

Pathway: hexose metabolism (carbohydrate metabolism) in Streptococcus pantholopis.
